Protein modification > glycosylation > N-linked glycosylation > dolichol-phosphate-linked oligosaccharide precursor assembly > ALG13-ALG14 UDP-N-acetylglucosamine transferase heterodimer > catalytic component ALG13
Magnolia biondii, MapMan bin assignment (PLAZA 5.0)

Identifier: 18.1.1.4.2.1
Parent bin: Protein modification > glycosylation > N-linked glycosylation > dolichol-phosphate-linked oligosaccharide precursor assembly > ALG13-ALG14 UDP-N-acetylglucosamine transferase heterodimer

Genes assigned to this bin (1):
- MBI16_g00840_MAGBIO
